Organism: Aliirhizobium wenxiniae. Proteins placed by automatic annotation (unreviewed entries).

Sub-pathway: (S)-tetrahydrodipicolinate from L-aspartate
Step 1 of 4: aspartate kinase (EC 2.7.2.4). Genes: HNQ72_004293 (A0A7W9Y9R5)
  L-aspartate + ATP = 4-phospho-L-aspartate + ADP [RHEA:23776]
Step 2 of 4: aspartate-semialdehyde dehydrogenase (EC 1.2.1.11). Genes: asd (HNQ72_005259, A0A7W9YCL4)
  L-aspartate 4-semialdehyde + phosphate + NADP(+) = 4-phospho-L-aspartate + NADPH + H(+) [RHEA:24284]
Step 3 of 4: 4-hydroxy-tetrahydrodipicolinate synthase (EC 4.3.3.7). Genes: dapA (HNQ72_001992, A0A7X0CZC0)
  L-aspartate 4-semialdehyde + pyruvate = (2S,4S)-4-hydroxy-2,3,4,5-tetrahydrodipicolinate + H2O + H(+) [RHEA:34171]
Step 4 of 4: 4-hydroxy-tetrahydrodipicolinate reductase (EC 1.17.1.8). Genes: dapB (HNQ72_002983, A0A7X0D080)
  (S)-2,3,4,5-tetrahydrodipicolinate + NADP(+) + H2O = (2S,4S)-4-hydroxy-2,3,4,5-tetrahydrodipicolinate + NADPH + H(+) [RHEA:35331]
  (S)-2,3,4,5-tetrahydrodipicolinate + NAD(+) + H2O = (2S,4S)-4-hydroxy-2,3,4,5-tetrahydrodipicolinate + NADH + H(+) [RHEA:35323]

Sub-pathway: LL-2,6-diaminopimelate from (S)-tetrahydrodipicolinate (succinylase route)
Step 1 of 3: 2,3,4,5-tetrahydropyridine-2,6-dicarboxylate N-succinyltransferase (EC 2.3.1.117). Genes: dapD (HNQ72_002738, A0A7W9Y6K2)
  (S)-2,3,4,5-tetrahydrodipicolinate + succinyl-CoA + H2O = (S)-2-succinylamino-6-oxoheptanedioate + CoA [RHEA:17325]
Step 3 of 3: succinyl-diaminopimelate desuccinylase (EC 3.5.1.18). Genes: dapE (HNQ72_002739, A0A7W9Y6K1)
  N-succinyl-(2S,6S)-2,6-diaminopimelate + H2O = (2S,6S)-2,6-diaminopimelate + succinate [RHEA:22608]

Sub-pathway: DL-2,6-diaminopimelate from LL-2,6-diaminopimelate
Step 1 of 1: diaminopimelate epimerase (EC 5.1.1.7). Genes: dapF (HNQ72_004106, A0A7W9Y922)
  (2S,6S)-2,6-diaminopimelate = meso-2,6-diaminopimelate [RHEA:15393]

Sub-pathway: L-lysine from DL-2,6-diaminopimelate
Step 1 of 1: diaminopimelate decarboxylase (EC 4.1.1.20). Genes: lysA (HNQ72_004254, A0A7X0D1U2)
  meso-2,6-diaminopimelate + H(+) = L-lysine + CO2 [RHEA:15101]

Pathway: L-lysine biosynthesis via DAP pathway (amino-acid biosynthesis) in Aliirhizobium wenxiniae.
